# LOC103857427 targets

Organism: Brassica rapa
Source: PlantRegMap
Method: promoter motif matches that lie in conserved elements or pass the FunTFBS conservation filter

Targets with a functional binding site (FunTFBS) (119):
LOC103828678, LOC103830100, LOC103831733, LOC103831992, LOC103832629, LOC103832702, LOC103833045, LOC103833575, LOC103833818, LOC103833886, LOC103834091, LOC103834292, LOC103834706, LOC103834754, LOC103834909, LOC103834937, LOC103836234, LOC103836523, LOC103836637, LOC103836955, LOC103837504, LOC103837751, LOC103838039, LOC103838060, LOC103838150,
LOC103838984, LOC103839642, LOC103839821, LOC103839923, LOC103840459, LOC103840467, LOC103841181, LOC103842043, LOC103844785, LOC103844875, LOC103844956, LOC103845542, LOC103845546, LOC103846052, LOC103846303, LOC103846309, LOC103846310, LOC103846383, LOC103846384, LOC103846642, LOC103847225, LOC103847351, LOC103848408, LOC103848552, LOC103848759,
LOC103849596, LOC103850592, LOC103850651, LOC103850891, LOC103850893, LOC103851310, LOC103851466, LOC103851536, LOC103851786, LOC103851847, LOC103852010, LOC103852061, LOC103852494, LOC103852528, LOC103853236, LOC103854019, LOC103855663, LOC103856472, LOC103856473, LOC103856507, LOC103856635, LOC103857367, LOC103858243, LOC103858830, LOC103858852,
LOC103859320, LOC103859323, LOC103860891, LOC103860892, LOC103861663, LOC103861908, LOC103863519, LOC103863589, LOC103863678, LOC103863879, LOC103864460, LOC103864493, LOC103864939, LOC103866396, LOC103866498, LOC103866821, LOC103866900, LOC103867040, LOC103867212, LOC103867383, LOC103867900, LOC103867982, LOC103868340, LOC103868396, LOC103868523,
LOC103868547, LOC103871356, LOC103871363, LOC103871646, LOC103872080, LOC103872082, LOC103872446, LOC103872730, LOC103872821, LOC103873480, LOC103873858, LOC103873904, LOC103874246, LOC103874418, LOC103874917, LOC103875072, TRNAE-UUC, TRNAK-CUU, TRNAV-AAC

Targets with a motif in a conserved element (296):
LOC103860753, LOC103870140, LOC103870495, LOC103832379, LOC103873460, LOC103864853, LOC103834432, LOC103846526, LOC103864788, LOC103870595, LOC103835143, LOC103870302, LOC103865411, LOC103835454, LOC103845307, LOC103843447, LOC103870581, LOC103859742, LOC103857948, LOC103862420, LOC103865050, LOC103869949, LOC103842946, LOC103845710, LOC103855889,
LOC103874294, LOC103827531, LOC103836789, LOC103829882, LOC103868075, LOC103839452, LOC103835681, LOC103861537, LOC103868201, LOC103872379, LOC103868104, LOC103861436, LOC103850779, LOC103863599, LOC103830139, LOC103863391, LOC103866960, LOC103835903, LOC103842906, LOC103834945, LOC103827778, LOC103857751, LOC103835142, LOC103842178, LOC103857472,
LOC103842177, LOC103857343, LOC103839907, LOC103836398, LOC103862408, LOC103844151, LOC103874168, LOC103863748, LOC103839345, LOC103862294, LOC103860422, LOC103868029, LOC103867359, LOC103870370, LOC103839756, LOC103847060, LOC103863539, LOC103830378, LOC103869925, LOC103855718, LOC103865720, LOC103831088, LOC103852561, LOC103847236, LOC103856902,
LOC103846869, LOC103854334, LOC103828069, LOC103857395, LOC103867108, LOC103828555, LOC103857258, LOC103864291, LOC103831761, LOC103869270, LOC103871235, LOC103870656, LOC103864677, LOC103852067, LOC103832043, LOC103845137, LOC103859303, LOC103831616, LOC103874316, LOC103838873, LOC103838137, LOC103841933, LOC103856621, LOC103859062, LOC103871890,
LOC103867014, LOC103849110, LOC103830093, LOC103856034, LOC103836394, LOC103856709, LOC103846231, LOC103850026, LOC103865721, LOC103837704, LOC103850273, LOC103833596, LOC103831693, LOC103839514, LOC103834990, LOC103875082, LOC103867551, LOC103870579, LOC103851069, LOC103842981, LOC103843228, LOC103867708, LOC103847670, LOC103850100, LOC103873488,
LOC103844094, LOC103829602, LOC103874687, LOC103862431, LOC103873258, LOC103845086, LOC103875231, LOC103828063, LOC103855421, LOC103840682, LOC103862828, LOC103840607, LOC103874476, LOC103845911, LOC103871284, LOC103865696, LOC103850356, LOC103862142, LOC103841960, LOC103859884, LOC103838834, LOC103857346, LOC103851384, LOC103868193, LOC103846523,
LOC103840583, LOC103874212, LOC103842992, LOC103871656, LOC103865060, LOC103851672, LOC103866485, LOC103840146, LOC103830268, LOC103875299, LOC103850117, LOC103845424, LOC103832671, TRNAI-UAU, LOC103861336, LOC103872547, LOC103859147, LOC103840038, LOC103832157, LOC103842866, LOC103874427, LOC103868427, LOC103874499, LOC103859714, LOC103840509,
LOC103874219, LOC103846334, LOC103847705, LOC103860260, LOC103844659, LOC103869340, LOC103846495, LOC103857407, LOC103871988, LOC103846220, LOC103836560, LOC103859028, LOC103832118, LOC103829534, LOC103828199, LOC103841935, LOC103867930, LOC103858760, LOC103845048, LOC103867065, LOC103860000, LOC103862091, LOC103872024, LOC103850521, LOC103854365,
LOC103856173, LOC103863440, LOC103864693, LOC103845423, LOC103846524, LOC103861987, LOC103869618, LOC103849485, LOC103833541, LOC103850140, LOC103853481, LOC103845202, LOC103829239, LOC103831132, LOC103872356, LOC103856784, LOC103834767, LOC103850590, LOC103859225, LOC103867423, LOC103837278, LOC103856414, LOC103868028, LOC103872609, LOC103846141,
LOC103829517, LOC103868618, LOC103847541, LOC103840510, LOC103840717, LOC103840783, LOC103862024, LOC103840190, LOC103872785, LOC103843188, LOC103870355, LOC103854996, LOC103831294, LOC103834241, LOC103837081, LOC103867018, LOC103860380, LOC103843406, LOC103844040, LOC103844202, LOC103866766, LOC103871501, LOC103851228, LOC103841958, LOC103827837,
LOC103850428, LOC103837689, LOC103875247, LOC103860812, LOC103839881, LOC103867267, LOC103829411, LOC103827730, LOC103867329, LOC103870296, LOC103875417, LOC103830466, LOC103843844, LOC103842041, LOC103856721, LOC103853330, LOC103846388, LOC103864465, LOC103874248, LOC103871882, LOC103839839, LOC103851320, LOC103844277, LOC103850299, LOC103864501,
LOC103848900, LOC103849227, LOC103862436, LOC103861538, LOC103841474, LOC103861505, LOC103832258, LOC103860520, LOC103838879, LOC103858929, LOC103854311, LOC103863188, LOC103850981, LOC103864065, LOC103868617, LOC103858544, LOC103827704, LOC103870202, LOC103872420, LOC103838486, LOC103856720

Product: transcription factor MYB101
